beta-Alanine metabolism - Candidatus Rickettsiella viridis
KEGG pathway rvi00410
Organism: Candidatus Rickettsiella viridis (Prokaryotes > Bacteria > other Gammaproteobacteria > Rickettsiella)
Genes are placed on KEGG's reference pathway by orthology. The organism may not use every step.
Class: Metabolism > Metabolism of other amino acids

Reactions
  Propenoyl-CoA <=> 3-Hydroxypropionyl-CoA. 3-Hydroxypropionyl-CoA <=> Propenoyl-CoA + H2O (R03045, EC 4.2.1.17). Catalysed by 3-hydroxyacyl-CoA dehydrogenase / enoyl-CoA hydratase / 3-hydroxybutyryl-CoA epimerase: yfcX (RVIR1_11970).
  beta-Alanine => Pantothenate. ATP + (R)-Pantoate + beta-Alanine <=> AMP + Diphosphate + Pantothenate (R02473, EC 6.3.2.1). Catalysed by pantoate--beta-alanine ligase: panC (RVIR1_13620).
  5,6-Dihydrouracil <=> Uracil. 5,6-Dihydrouracil + NAD+ <=> Uracil + NADH + H+ (R00977, EC 1.3.1.1). Catalysed by dihydropyrimidine dehydrogenase (NAD+) subunit PreA: pyrD (RVIR1_01660).
